# Nucleotide metabolism > purines > catabolism > NSH1-NSH2 nucleoside hydrolase heterodimer > component NSH2

Organism: Solanum lycopersicum
Source: MapMan bin assignment (MapMan store resource 539)

Genes assigned to this bin (1):
- LOC101262693 (probable uridine nucleosidase 2)

Identifier: 6.1.5.3.2
Parent bin: Nucleotide metabolism > purines > catabolism > NSH1-NSH2 nucleoside hydrolase heterodimer
